L-methionine biosynthesis via de novo pathway in Pollutimonas subterranea

Class: Amino-acid biosynthesis. Proteins placed by automatic annotation (unreviewed entries).

Sub-pathway: L-homoserine from L-aspartate
Step 1 of 3: aspartate kinase (EC 2.7.2.4). Genes: CR159_03445 (A0A2N4U8F2)
  L-aspartate + ATP = 4-phospho-L-aspartate + ADP [RHEA:23776]
Step 2 of 3: aspartate-semialdehyde dehydrogenase (EC 1.2.1.11). Genes: asd (CR159_12905, A0A2N4U3C2)
  L-aspartate 4-semialdehyde + phosphate + NADP(+) = 4-phospho-L-aspartate + NADPH + H(+) [RHEA:24284]

Sub-pathway: L-methionine from L-homocysteine (MetE route)
Step 1 of 1: 5-methyltetrahydropteroyltriglutamate--homocysteine S-methyltransferase (EC 2.1.1.14). Genes: metE (CR159_12585, A0A2N4U348)
  5-methyltetrahydropteroyltri-L-glutamate + L-homocysteine = tetrahydropteroyltri-L-glutamate + L-methionine [RHEA:21196]

Sub-pathway: L-methionine from L-homocysteine (MetH route)
Step 1 of 1: methionine synthase (EC 2.1.1.13). Genes: CR159_15905 (A0A2N4U1D7)
  (6S)-5-methyl-5,6,7,8-tetrahydrofolate + L-homocysteine = (6S)-5,6,7,8-tetrahydrofolate + L-methionine [RHEA:11172]

Sub-pathway: O-succinyl-L-homoserine from L-homoserine
Step 1 of 1: homoserine O-succinyltransferase (EC 2.3.1.46). Genes: metXS (CR159_08520, A0A2N4U629)
  L-homoserine + succinyl-CoA = O-succinyl-L-homoserine + CoA [RHEA:22008]

Not placed at a step:
Other members. Genes: CR159_02745 (A0A2N4U823)
